Organism: Cyanidioschyzon merolae
Source: MapMan bin assignment (Mercator4 X4, Ensembl Plants 39)

C2C2 superfamily (3):
- CYME_CMD180C (GATA transcription factor)
- CYME_CME102C (similar to GATA transcription factor)
- CYME_CMR493C (GATA transcription factor)

MYB superfamily (14):
- CYME_CMB159C (MYB-related protein)
- CYME_CMD181C (similar to RNA polymerase III transcription factor IIIB chain B'')
- CYME_CMG052C (MYB-related protein)
- CYME_CMK280C (MYB-related protein)
- CYME_CMQ253C (MYB-related protein)
- CYME_CMJ282C (MYB-related protein)
- CYME_CMG129C (MYB-related protein)
- CYME_CMS371C (MYB-related protein)
- CYME_CMK043C (MYB-related protein)
- CYME_CMP134C (similar to transcriptional adaptor like protein)
- CYME_CMS495C (probable transcriptional adaptor ADA2)
- CYME_CMT266C (MYB-related protein)
- CYME_CMR124C (MYB-related protein)
- CYME_CMT134C (MYB-related protein)

HB (Homeobox) superfamily (1):
- CYME_CMR176C (unknown homeobox protein)

BZIP superfamily (2):
- CYME_CMJ034C (bZIP transcription factor)
- CYME_CMO273C (hypothetical protein)

CPP1-like transcription factor (2):
- CYME_CMA050C (hypothetical protein)
- CYME_CMH162C (hypothetical protein)

E2F/DP transcription factor (5):
CYME_CML315C, CYME_CMT433C, CYME_CMT067C, CYME_CML181C, CYME_CMT601C

HSF (heat shock) transcription factor (3):
CYME_CML277C, CYME_CMO187C, CYME_CMT597C

MADS box transcription factor (1):
- CYME_CMA095C (similar to MADS box transcription enhancer factor)

C2H2 zinc finger transcription factor (1):
CYME_CML082C

C3H zinc finger transcription factor (3):
CYME_CMA121C CYME_CME018C CYME_CME096C

JUMONJI transcription factor (2):
- CYME_CMO204C (similar to retinoblastoma binding protein 2)
- CYME_CMT461C (probable retinoblastoma-binding protein 2)

PHD finger transcription factor (1):
- CYME_CMR472C (hypothetical protein)

BHLH transcription factor (1):
- CYME_CMK034C (hypothetical protein)

GRF-GIF complex (1):
- CYME_CMO298C (hypothetical protein)

BSD transcription factor (1):
- CYME_CME176C (hypothetical protein)

LIM transcription factor (1):
- CYME_CMD012C (hypothetical protein)

PLATZ transcription factor (1):
CYME_CMN156C

DPB3 transcription factor (1):
- CYME_CMQ472C (similar to chromatin accessibility complex 1)

NF-Y transcription factor complex (2):
- CYME_CMK073C (probable transcription factor Hap5a)
- CMR350C

MapMan bin: RNA biosynthesis > transcriptional activation
Identifier: 15.7
Parent bin: RNA biosynthesis
Child terms with annotated genes: RNA biosynthesis > transcriptional activation > C2C2 superfamily (3); RNA biosynthesis > transcriptional activation > MYB superfamily (14); RNA biosynthesis > transcriptional activation > HB (Homeobox) superfamily (1); RNA biosynthesis > transcriptional activation > bZIP superfamily (2); RNA biosynthesis > transcriptional activation > CPP1-like transcription factor (2); RNA biosynthesis > transcriptional activation > E2F/DP transcription factor (5); RNA biosynthesis > transcriptional activation > HSF (heat shock) transcription factor (3); RNA biosynthesis > transcriptional activation > MADS box transcription factor (1); RNA biosynthesis > transcriptional activation > C2H2 zinc finger transcription factor (1); RNA biosynthesis > transcriptional activation > C3H zinc finger transcription factor (3); RNA biosynthesis > transcriptional activation > JUMONJI transcription factor (2); RNA biosynthesis > transcriptional activation > PHD finger transcription factor (1); RNA biosynthesis > transcriptional activation > bHLH transcription factor (1); RNA biosynthesis > transcriptional activation > GRF-GIF transcriptional complex (1); RNA biosynthesis > transcriptional activation > BSD transcription factor (1); RNA biosynthesis > transcriptional activation > LIM transcription factor (1); RNA biosynthesis > transcriptional activation > PLATZ transcription factor (1); RNA biosynthesis > transcriptional activation > DPB3 transcription factor (1); RNA biosynthesis > transcriptional activation > NF-Y transcription factor complex (2)
